A KEGG organism pathway
Organism: Streptomyces albidoflavus (Prokaryotes > Bacteria > Actinomycetota > Streptomyces)
Projected from a reference pathway through KEGG orthologs, so not all of it need apply to this organism.

## Reactions
  UDP-glucose => UDP-glucuronate. UDP-glucose + H2O + 2 NAD+ <=> UDP-glucuronate + 2 NADH + 2 H+ (R00286, EC 1.1.1.22). Catalysed by UDPglucose 6-dehydrogenase: XNR_1952.
  Ascorbate => L-Ascorbate 6-phosphate. Protein N(pi)-phospho-L-histidine + Ascorbate <=> Protein histidine + L-Ascorbate 6-phosphate (R07671, EC 2.7.1.194). Catalysed by ascorbate PTS system EIIA or EIIAB component: XNR_0311; ascorbate PTS system EIIC component: XNR_0310.
  L-Ribulose 5-phosphate <=> D-Xylulose 5-phosphate (R05850, EC 5.1.3.4). Catalysed by L-ribulose-5-phosphate 4-epimerase: XNR_3311.
  D-Glucuronolactone <=> D-Glucarate. D-Glucuronolactone + NAD+ + 2 H2O <=> D-Glucarate + NADH + H+ (R02957, EC 1.2.1.3). Catalysed by aldehyde dehydrogenase (NAD+): XNR_4007, XNR_3418.
  2,5-Dioxopentanoate <=> 2-Oxoglutarate. 2,5-Dioxopentanoate + NADP+ + H2O <=> 2-Oxoglutarate + NADPH + H+ (R00264, EC 1.2.1.3). Catalysed by aldehyde dehydrogenase (NAD+): XNR_4007, XNR_3418.

Name of this pathway: Ascorbate and aldarate metabolism - Streptomyces albidoflavus
KEGG pathway salb00053
Class: Metabolism > Carbohydrate metabolism
